Mannan Metabolism in Actinopolymorpha singaporensis DSM 22024
Subsystem of EMBL GEMs Actinopolymorpha singaporensis DSM 22024, a genome-scale metabolic model of Actinopolymorpha singaporensis DSM 22024. It holds 6 reactions and 2 genes.
The model file names no subsystems; reactions are grouped by the subsystem or pathway that their identifiers have in BiGG, VMH, KEGG or MetaCyc, so a group may be only a fragment of its pathway.

reaction | equation | compartment | EC | gene rule | PMID
GALMAN600a_e: Hydrolysis of galactomannan (extracellular) | 149 H2O + Galactomannan (n=600 repeat units mannose, alpha-1,4 man) → 150 Galactomannan(n=4 repeat units mannose, alpha-1,4 man) | extracellular space | - | WP_092650767.1 | -
GALMAN600b_e: Hydrolysis of galactomannan (extracellular) | 99 H2O + Galactomannan (n=600 repeat units mannose, alpha-1,4 man) → 100 Galactomannan(n=6 repeat units mannose, alpha-1,4 man) | extracellular space | - | WP_092650767.1 | -
GALMAN600c_e: Hydrolysis of galactomannan (extracellular) | 124 H2O + Galactomannan (n=600 repeat units mannose, alpha-1,4 man) → 75 Galactomannan(n=4 repeat units mannose, alpha-1,4 man) + 50 Galactomannan(n=6 repeat units mannose, alpha-1,4 man) | extracellular space | - | WP_092650767.1 | -
MANA3: Mannase | H2O + Mannotetraose → D-Mannose + Mannotriose (beta-1,4) | cytosol | - | WP_092655288.1 | -
MANA2: Mannase | H2O + Mannotriose (beta-1,4) → D-Mannose + Mannobiose (beta-1,4) | cytosol | - | WP_092655288.1 | -
MANA1: Mannase | H2O + Mannobiose (beta-1,4) → 2 D-Mannose | cytosol | - | WP_092655288.1 | -

Genes: WP_092650767.1, WP_092655288.1